Pathway: Lysine biosynthesis - Coraliomargarita algicola
KEGG pathway calg00300
Organism: Coraliomargarita algicola (Prokaryotes > Bacteria > Verrucomicrobiota > Coraliomargarita)
Projected from a reference pathway through KEGG orthologs, so not all of it need apply to this organism.
Only part of this genome's gene assignments is listed here.
Class: Metabolism > Amino acid metabolism

## Lysine biosynthesis, DAP aminotransferase pathway, aspartate => lysine (module M00527, complete in this genome)
Step 1: L-Aspartate => 4-Phospho-L-aspartate. Reaction R00480.
Step 2: 4-Phospho-L-aspartate => L-Aspartate 4-semialdehyde. Reaction R02291.
Step 3: L-Aspartate 4-semialdehyde => (2S,4S)-4-Hydroxy-2,3,4,5-tetrahydrodipicolinate. L-Aspartate 4-semialdehyde + Pyruvate <=> (2S,4S)-4-Hydroxy-2,3,4,5-tetrahydrodipicolinate + H2O (R10147, EC 4.3.3.7). Catalysed by 4-hydroxy-tetrahydrodipicolinate synthase: dapA (SH580_02020).
Step 4: (2S,4S)-4-Hydroxy-2,3,4,5-tetrahydrodipicolinate => 2,3,4,5-Tetrahydrodipicolinate. 2,3,4,5-Tetrahydrodipicolinate + NAD+ + H2O <=> (2S,4S)-4-Hydroxy-2,3,4,5-tetrahydrodipicolinate + NADH + H+ (R04198, EC 1.17.1.8). Catalysed by 4-hydroxy-tetrahydrodipicolinate reductase: dapB (SH580_02025). Alternatively: 2,3,4,5-Tetrahydrodipicolinate + NADP+ + H2O <=> (2S,4S)-4-Hydroxy-2,3,4,5-tetrahydrodipicolinate + NADPH + H+ (R04199, EC 1.17.1.8). Catalysed by 4-hydroxy-tetrahydrodipicolinate reductase: dapB.
Step 5: 2,3,4,5-Tetrahydrodipicolinate <=> LL-2,6-Diaminoheptanedioate. Reaction R07613.
Step 6: LL-2,6-Diaminoheptanedioate <=> meso-2,6-Diaminoheptanedioate (R02735, EC 5.1.1.7). Catalysed by diaminopimelate epimerase: dapF (SH580_10670).
Step 7: meso-2,6-Diaminoheptanedioate => L-Lysine. Reaction R00451.

## Further reactions
- UDP-N-acetylmuramoyl-L-alanyl-gamma-D-glutamyl-meso-2,6-diaminopimelate => UDP-N-acetylmuramoyl-L-alanyl-D-glutamyl-6-carboxy-L-lysyl-D-alanyl-D-alanine. ATP + UDP-N-acetylmuramoyl-L-alanyl-gamma-D-glutamyl-meso-2,6-diaminopimelate + D-Alanyl-D-alanine <=> ADP + Orthophosphate + UDP-N-acetylmuramoyl-L-alanyl-D-glutamyl-6-carboxy-L-lysyl-D-alanyl-D-alanine (R04617, EC 6.3.2.10). Catalysed by UDP-N-acetylmuramoyl-tripeptide--D-alanyl-D-alanine ligase: murF (SH580_17840).

## Modules complete in this genome
- Lysine biosynthesis, DAP aminotransferase pathway, aspartate => lysine (M00527)
